Organism: Nonomuraea dietziae. Proteins placed by automatic annotation (unreviewed entries).

Sub-pathway: L-kynurenine from L-tryptophan
Step 1 of 2: tryptophan 2,3-dioxygenase (EC 1.13.11.11). Genes: kynA (FHR33_004075, A0A7W5VB30), kynA (FHR33_005808, A0A7W5Y9Q4)
  L-tryptophan + O2 = N-formyl-L-kynurenine [RHEA:24536]

Pathway: L-tryptophan degradation via kynurenine pathway (amino-acid degradation) in Nonomuraea dietziae.
